Exchange/demand reaction in Lachnospiraceae nov ERR1022303
Subsystem of AGORA2 Lachnospiraceae nov ERR1022303, a genome-scale metabolic model of Lachnospiraceae nov ERR1022303, version 2.01. It holds 110 reactions and 109 genes.
Reactions are grouped by the subsystem they have in other AGORA2 strains.

1. Demand for ATP, Cytosolic
   ATP + H2O => ADP + H+ + phosphate  (cytoplasm)

2. DNA replication
   => DNA replication  (cytoplasm)
   Genes: ERR1022303.contigs.RAST.CDS.1662 and ERR1022303.contigs.RAST.CDS.202 and ERR1022303.contigs.RAST.CDS.1993 and ERR1022303.contigs.RAST.CDS.361 and unknown gene and ERR1022303.contigs.RAST.CDS.841 and ERR1022303.contigs.RAST.CDS.1532 and unknown gene and ERR1022303.contigs.RAST.CDS.1374 and (ERR1022303.contigs.RAST.CDS.325 or ERR1022303.contigs.RAST.CDS.206) and ERR1022303.contigs.RAST.CDS.1457 and ERR1022303.contigs.RAST.CDS.2058 and unknown genes and ERR1022303.contigs.RAST.CDS.203 and ERR1022303.contigs.RAST.CDS.2167 and ERR1022303.contigs.RAST.CDS.138 and (ERR1022303.contigs.RAST.CDS.1266 or ERR1022303.contigs.RAST.CDS.1602) and (ERR1022303.contigs.RAST.CDS.324 or ERR1022303.contigs.RAST.CDS.207) and (ERR1022303.contigs.RAST.CDS.2632 or ERR1022303.contigs.RAST.CDS.898 or ERR1022303.contigs.RAST.CDS.2253 or ERR1022303.contigs.RAST.CDS.347) and unknown gene and ERR1022303.contigs.RAST.CDS.2964 and ERR1022303.contigs.RAST.CDS.1533

3. Protein biosynthesis
   => Protein biosynthesis  (cytoplasm)
   Genes: ERR1022303.contigs.RAST.CDS.1000 and unknown gene and ERR1022303.contigs.RAST.CDS.3210 and ERR1022303.contigs.RAST.CDS.622 and ERR1022303.contigs.RAST.CDS.1957 and ERR1022303.contigs.RAST.CDS.1849 and ERR1022303.contigs.RAST.CDS.1007 and ERR1022303.contigs.RAST.CDS.1012 and ERR1022303.contigs.RAST.CDS.2211 and ERR1022303.contigs.RAST.CDS.996 and ERR1022303.contigs.RAST.CDS.1028 and ERR1022303.contigs.RAST.CDS.1033 and ERR1022303.contigs.RAST.CDS.1341 and ERR1022303.contigs.RAST.CDS.2006 and ERR1022303.contigs.RAST.CDS.1154 and ERR1022303.contigs.RAST.CDS.998 and ERR1022303.contigs.RAST.CDS.1005 and ERR1022303.contigs.RAST.CDS.3087 and ERR1022303.contigs.RAST.CDS.1621 and ERR1022303.contigs.RAST.CDS.1601 and ERR1022303.contigs.RAST.CDS.1265 and ERR1022303.contigs.RAST.CDS.995 and ERR1022303.contigs.RAST.CDS.994 and ERR1022303.contigs.RAST.CDS.999 and ERR1022303.contigs.RAST.CDS.1004 and ERR1022303.contigs.RAST.CDS.1994 and ERR1022303.contigs.RAST.CDS.1463 and ERR1022303.contigs.RAST.CDS.745 and ERR1022303.contigs.RAST.CDS.1009 and ERR1022303.contigs.RAST.CDS.1345 and unknown gene and ERR1022303.contigs.RAST.CDS.192 and ERR1022303.contigs.RAST.CDS.1001 and ERR1022303.contigs.RAST.CDS.2765 and ERR1022303.contigs.RAST.CDS.1165 and ERR1022303.contigs.RAST.CDS.2690 and ERR1022303.contigs.RAST.CDS.1026 and ERR1022303.contigs.RAST.CDS.1623 and ERR1022303.contigs.RAST.CDS.993 and ERR1022303.contigs.RAST.CDS.623 and ERR1022303.contigs.RAST.CDS.992 and ERR1022303.contigs.RAST.CDS.2890 and ERR1022303.contigs.RAST.CDS.2962 and ERR1022303.contigs.RAST.CDS.1002 and ERR1022303.contigs.RAST.CDS.1155 and ERR1022303.contigs.RAST.CDS.578 and ERR1022303.contigs.RAST.CDS.249 and ERR1022303.contigs.RAST.CDS.1010 and ERR1022303.contigs.RAST.CDS.1603 and ERR1022303.contigs.RAST.CDS.985 and ERR1022303.contigs.RAST.CDS.1003 and unknown gene and ERR1022303.contigs.RAST.CDS.3089 and ERR1022303.contigs.RAST.CDS.1008 and unknown gene and ERR1022303.contigs.RAST.CDS.1622 and ERR1022303.contigs.RAST.CDS.2055 and ERR1022303.contigs.RAST.CDS.2537 and ERR1022303.contigs.RAST.CDS.2817 and ERR1022303.contigs.RAST.CDS.1724 and ERR1022303.contigs.RAST.CDS.1011 and ERR1022303.contigs.RAST.CDS.997 and ERR1022303.contigs.RAST.CDS.1024 and (ERR1022303.contigs.RAST.CDS.1250 or ERR1022303.contigs.RAST.CDS.2467) and ERR1022303.contigs.RAST.CDS.2584 and ERR1022303.contigs.RAST.CDS.201 and ERR1022303.contigs.RAST.CDS.2444 and ERR1022303.contigs.RAST.CDS.2686 and ERR1022303.contigs.RAST.CDS.1818 and unknown gene and ERR1022303.contigs.RAST.CDS.2433 and ERR1022303.contigs.RAST.CDS.2889 and ERR1022303.contigs.RAST.CDS.1006 and ERR1022303.contigs.RAST.CDS.1848 and ERR1022303.contigs.RAST.CDS.1025 and (ERR1022303.contigs.RAST.CDS.2826 or ERR1022303.contigs.RAST.CDS.776) and ERR1022303.contigs.RAST.CDS.1032

4. RNA transcription
   => RNA transcription  (cytoplasm)
   Genes: ERR1022303.contigs.RAST.CDS.2891 and unknown gene and ERR1022303.contigs.RAST.CDS.200 and ERR1022303.contigs.RAST.CDS.137 and ERR1022303.contigs.RAST.CDS.1342 and ERR1022303.contigs.RAST.CDS.1664 and unknown genes and ERR1022303.contigs.RAST.CDS.3230 and ERR1022303.contigs.RAST.CDS.2892 and unknown gene and ERR1022303.contigs.RAST.CDS.1027 and (ERR1022303.contigs.RAST.CDS.842 or ERR1022303.contigs.RAST.CDS.350 or ERR1022303.contigs.RAST.CDS.840)

Boundary reactions, cytoplasm, leaves the system: 4-Hydroxy-benzyl alcohol; 5-deoxyribose; Hydroquinone; Biotin.

Boundary reactions, cytoplasm, both ways: 4,5-dihydroxy-2,3-pentanedione; Produced biomass; Peptidoglycan polymer (n-1 subunits).

Boundary reactions, extracellular, both ways: meso-2,6-Diaminoheptanedioate; Acetate; N-acetyl-D-glucosamine; L-alanine; L-alanyl-L-aspartate; L-alanyl-L-glutamine; L-alanyl-L-glutamate; L-alanylglycine; L-alanyl-L-histidine; L-alanyl-L-leucine; L-alanyl-L-threonine; L-arabinose; Arbutin; L-arginine; L-asparagine; Biotin; calcium(2+); Cadmium; L-cysteinylglycine; Chloride; Carbon dioxide; Co2+; chromate; Cu2+; 2-deoxy-D-ribose; Ethanol; Fe2+; Fe3+; Folate; Formate; D-Fructose; D-Galactose; galactitol; D-Glucosamine; D-glucose; L-glutamine; L-glutamate; Glycyl-L-asparagine; Glycyl-L-aspartate; Glycerol; Gly-Cys; Glycyl-L-glutamine; Glycyl-L-glutamate; Glycylleucine; Glycyl-L-methionine; Glycylphenylalanine; Glycylproline; Glycyl-L-tyrosine; proton; Water; Hg2+; Hypoxanthine; L-isoleucine; potassium; L-lactate; L-leucine; Maltose; D-Mannose; Melibiose; D-Methionine; L-methionine; L-methionyl-L-alanine; L-methionine-R-sulfoxide; L-Methionine Sulfoxide; magnesium; Mn2+; D-Mannitol; Molybdate; Menaquinone 7; Sodium; Ammonium; NMN; O2; octadecanoate (n-C18:0); Ornithine; Lead; L-phenylalanine; Protoheme; hydrogenphosphate; (R)-Pantothenate; L-proline; Putrescine; Ubiquinone-8; D-ribose; Salicin; D-glucitol; L-serine; Siroheme; sulfate; Spermidine; Succinate; Sucrose; Thiamin; Trehalose; L-tyrosine; uracil; L-valine; Xanthine; Zinc.